Organism: Sphingobium scionense. Proteins placed by automatic annotation (unreviewed entries).

Member: glycerol-3-phosphate dehydrogenase [NAD(P)(+)] (EC 1.1.1.94); glycerol-3-phosphate dehydrogenase (NAD(+)) (EC 1.1.1.8). Genes: gpsA (GGQ90_004076, A0A7W6LTQ3)
  sn-glycerol 3-phosphate + NAD(+) = dihydroxyacetone phosphate + NADH + H(+) [RHEA:11092]
  sn-glycerol 3-phosphate + NADP(+) = dihydroxyacetone phosphate + NADPH + H(+) [RHEA:11096]

Pathway: glycerophospholipid metabolism (membrane lipid metabolism) in Sphingobium scionense.
